Purine metabolism - Metarhizium robertsii
KEGG pathway maj00230
Organism: Metarhizium robertsii (Eukaryotes > Fungi > Ascomycetes > Sordariomycetes)
Projected from a reference pathway through KEGG orthologs, so not all of it need apply to this organism.
Class: Metabolism > Nucleotide metabolism

De novo purine biosynthesis, PRPP + glutamine => IMP (module M00048, complete in this genome)
1. 5-Phospho-alpha-D-ribose 1-diphosphate + L-Glutamine => 5-Phosphoribosylamine. 5-Phosphoribosylamine + Diphosphate + L-Glutamate <=> L-Glutamine + 5-Phospho-alpha-D-ribose 1-diphosphate + H2O (R01072, EC 2.4.2.14). Catalysed by amidophosphoribosyltransferase: MAA_08614.
2. 5-Phosphoribosylamine => 5'-Phosphoribosylglycinamide. ATP + 5-Phosphoribosylamine + Glycine <=> ADP + Orthophosphate + 5'-Phosphoribosylglycinamide (R04144, EC 6.3.4.13). Catalysed by phosphoribosylamine--glycine ligase / phosphoribosylformylglycinamidine cyclo-ligase: MAA_00557.
3. 5'-Phosphoribosylglycinamide => 5'-Phosphoribosyl-N-formylglycinamide. 10-Formyltetrahydrofolate + 5'-Phosphoribosylglycinamide <=> Tetrahydrofolate + 5'-Phosphoribosyl-N-formylglycinamide (R04325, EC 2.1.2.2). Catalysed by phosphoribosylglycinamide formyltransferase: MAA_06159.
4. 5'-Phosphoribosyl-N-formylglycinamide => 2-(Formamido)-N1-(5'-phosphoribosyl)acetamidine. ATP + 5'-Phosphoribosyl-N-formylglycinamide + L-Glutamine + H2O <=> ADP + Orthophosphate + 2-(Formamido)-N1-(5'-phosphoribosyl)acetamidine + L-Glutamate (R04463, EC 6.3.5.3). Catalysed by phosphoribosylformylglycinamidine synthase: MAA_05441.
5. 2-(Formamido)-N1-(5'-phosphoribosyl)acetamidine => Aminoimidazole ribotide. ATP + 2-(Formamido)-N1-(5'-phosphoribosyl)acetamidine <=> ADP + Orthophosphate + Aminoimidazole ribotide (R04208, EC 6.3.3.1). Catalysed by phosphoribosylamine--glycine ligase / phosphoribosylformylglycinamidine cyclo-ligase: MAA_00557.
6. Aminoimidazole ribotide => 5-Carboxyamino-1-(5-phospho-D-ribosyl)imidazole. Reaction R07404. No gene is listed for this step.
7. 5-Carboxyamino-1-(5-phospho-D-ribosyl)imidazole <=> 1-(5-Phospho-D-ribosyl)-5-amino-4-imidazolecarboxylate. Reaction R07405. No gene is listed for this step.
  Alternative to steps 6-7: Aminoimidazole ribotide <=> 1-(5-Phospho-D-ribosyl)-5-amino-4-imidazolecarboxylate. 1-(5-Phospho-D-ribosyl)-5-amino-4-imidazolecarboxylate <=> Aminoimidazole ribotide + CO2 (R04209, EC 4.1.1.21). Catalysed by phosphoribosylaminoimidazole carboxylase: MAA_01998.
8. 1-(5-Phospho-D-ribosyl)-5-amino-4-imidazolecarboxylate <=> 1-(5'-Phosphoribosyl)-5-amino-4-(N-succinocarboxamide)-imidazole. ATP + 1-(5-Phospho-D-ribosyl)-5-amino-4-imidazolecarboxylate + L-Aspartate <=> ADP + Orthophosphate + 1-(5'-Phosphoribosyl)-5-amino-4-(N-succinocarboxamide)-imidazole (R04591, EC 6.3.2.6). Catalysed by phosphoribosylaminoimidazole-succinocarboxamide synthase: MAA_09079.
9. 1-(5'-Phosphoribosyl)-5-amino-4-(N-succinocarboxamide)-imidazole <=> 1-(5'-Phosphoribosyl)-5-amino-4-imidazolecarboxamide. 1-(5'-Phosphoribosyl)-5-amino-4-(N-succinocarboxamide)-imidazole <=> Fumarate + 1-(5'-Phosphoribosyl)-5-amino-4-imidazolecarboxamide (R04559, EC 4.3.2.2). Catalysed by adenylosuccinate lyase: MAA_06767.
10. 1-(5'-Phosphoribosyl)-5-amino-4-imidazolecarboxamide => 1-(5'-Phosphoribosyl)-5-formamido-4-imidazolecarboxamide. 10-Formyltetrahydrofolate + 1-(5'-Phosphoribosyl)-5-amino-4-imidazolecarboxamide <=> Tetrahydrofolate + 1-(5'-Phosphoribosyl)-5-formamido-4-imidazolecarboxamide (R04560, EC 2.1.2.3). Catalysed by phosphoribosylaminoimidazolecarboxamide formyltransferase / IMP cyclohydrolase: MAA_04105.
11. 1-(5'-Phosphoribosyl)-5-formamido-4-imidazolecarboxamide <=> IMP. IMP + H2O <=> 1-(5'-Phosphoribosyl)-5-formamido-4-imidazolecarboxamide (R01127, EC 3.5.4.10). Catalysed by phosphoribosylaminoimidazolecarboxamide formyltransferase / IMP cyclohydrolase: MAA_04105.

Guanine ribonucleotide biosynthesis, IMP => GDP,GTP (module M00050, complete in this genome)
1. IMP => Xanthosine 5'-phosphate. IMP + NAD+ + H2O <=> Xanthosine 5'-phosphate + NADH + H+ (R01130, EC 1.1.1.205). Catalysed by IMP dehydrogenase: MAA_00717.
2. Xanthosine 5'-phosphate => GMP. ATP + Xanthosine 5'-phosphate + Ammonia <=> AMP + Diphosphate + GMP (R01230, EC 6.3.5.2). Catalysed by GMP synthase (glutamine-hydrolysing): MAA_06666. Alternatively: ATP + Xanthosine 5'-phosphate + L-Glutamine + H2O <=> AMP + Diphosphate + GMP + L-Glutamate (R01231, EC 6.3.5.2). Catalysed by GMP synthase (glutamine-hydrolysing): MAA_06666.
3. GMP <=> GDP. ATP + GMP <=> ADP + GDP (R00332, EC 2.7.4.8). Catalysed by guanylate kinase: MAA_02557.
4. GDP <=> GTP. ATP + GDP <=> ADP + GTP (R00330, EC 2.7.4.6). Catalysed by nucleoside-diphosphate kinase: MAA_06230.

Deoxyribonucleotide biosynthesis, ADP/GDP/CDP/UDP => dATP/dGTP/dCTP/dUTP (module M00053, complete in this genome)
1. ADP => dADP. dADP + Thioredoxin disulfide + H2O <=> Thioredoxin + ADP (R02017, EC 1.17.4.1). Catalysed by ribonucleoside-diphosphate reductase subunit M1: MAA_08816; ribonucleoside-diphosphate reductase subunit M2: MAA_03602.
2. dADP <=> dATP. ATP + dADP <=> ADP + dATP (R01137, EC 2.7.4.6). Catalysed by nucleoside-diphosphate kinase: MAA_06230.
3. New starting compound: GDP => dGDP. dGDP + Thioredoxin disulfide + H2O <=> GDP + Thioredoxin (R02019, EC 1.17.4.1). Catalysed by ribonucleoside-diphosphate reductase subunit M1: MAA_08816; ribonucleoside-diphosphate reductase subunit M2: MAA_03602.
4. dGDP <=> dGTP. ATP + dGDP <=> ADP + dGTP (R01857, EC 2.7.4.6). Catalysed by nucleoside-diphosphate kinase: MAA_06230.
5. New starting compound: CDP => dCDP. dCDP + Thioredoxin disulfide + H2O <=> Thioredoxin + CDP (R02024, EC 1.17.4.1). Catalysed by ribonucleoside-diphosphate reductase subunit M1: MAA_08816; ribonucleoside-diphosphate reductase subunit M2: MAA_03602.
6. dCDP => dCTP. ATP + dCDP <=> ADP + dCTP (R02326, EC 2.7.4.6). Catalysed by nucleoside-diphosphate kinase: MAA_06230.
7. New starting compound: UDP => dUDP. dUDP + Thioredoxin disulfide + H2O <=> Thioredoxin + UDP (R02018, EC 1.17.4.1). Catalysed by ribonucleoside-diphosphate reductase subunit M1: MAA_08816; ribonucleoside-diphosphate reductase subunit M2: MAA_03602.
8. dUDP => dUTP. ATP + dUDP <=> ADP + dUTP (R02331, EC 2.7.4.6). Catalysed by nucleoside-diphosphate kinase: MAA_06230.

Adenine ribonucleotide degradation, AMP => Urate (module M00958, partly present)
1. AMP => IMP. AMP + H2O <=> IMP + Ammonia (R00181, EC 3.5.4.6). Catalysed by AMP deaminase: MAA_00253.
2. IMP => Inosine. IMP + H2O <=> Inosine + Orthophosphate (R01126, EC 3.1.3.5, 3.1.3.99, 3.1.3.-). Catalysed by 5'/3'-nucleotidase: MAA_10460; IMP and pyridine-specific 5'-nucleotidase: MAA_03704.
3. From the substrate of step 1: AMP => Adenosine. AMP + H2O <=> Adenosine + Orthophosphate (R00183, EC 3.1.3.5). Catalysed by 5'/3'-nucleotidase: MAA_10460.
4. Adenosine => Inosine. Adenosine + H2O <=> Inosine + Ammonia (R01560, EC 3.5.4.4). Catalysed by adenosine deaminase: MAA_05011; adenosine deaminase CECR1: MAA_01964, MAA_02906.
5. Inosine <=> Hypoxanthine. Reaction R01863. No gene is listed for this step.
6. Hypoxanthine => Xanthine. Hypoxanthine + NAD+ + H2O <=> Xanthine + NADH + H+ (R01768, EC 1.17.1.4). Catalysed by xanthine dehydrogenase/oxidase: MAA_01730. Alternatively: Hypoxanthine + Oxygen + H2O <=> Xanthine + Hydrogen peroxide (R01769, EC 1.17.3.2). Catalysed by xanthine dehydrogenase/oxidase: MAA_01730.
7. Xanthine => Urate. Xanthine + NAD+ + H2O <=> Urate + NADH + H+ (R02103, EC 1.17.1.4). Catalysed by xanthine dehydrogenase/oxidase: MAA_01730. Alternatively: Xanthine + H2O + Oxygen <=> Urate + Hydrogen peroxide (R02107, EC 1.17.3.2). Catalysed by xanthine dehydrogenase/oxidase: MAA_01730.

Purine degradation, xanthine => urea (module M00546, partly present)
1. Xanthine => Urate. Reaction R02103 (MAA_01730), as in step 7 of module M00958. Alternatively: Reaction R02107 (MAA_01730), as in step 7 of module M00958.
2. Urate => 5-Hydroxyisourate. Urate + Oxygen + H2O <=> 5-Hydroxyisourate + Hydrogen peroxide (R02106, EC 1.7.3.3). Catalysed by urate oxidase: MAA_02492.
3. 5-Hydroxyisourate => 5-Hydroxy-2-oxo-4-ureido-2,5-dihydro-1H-imidazole-5-carboxylate. 5-Hydroxyisourate + H2O <=> 5-Hydroxy-2-oxo-4-ureido-2,5-dihydro-1H-imidazole-5-carboxylate (R06601, EC 3.5.2.17). Catalysed by 5-hydroxyisourate hydrolase: MAA_05648, MAA_07130.
4. 5-Hydroxy-2-oxo-4-ureido-2,5-dihydro-1H-imidazole-5-carboxylate => (S)-Allantoin. Reaction R06604. No gene is listed for this step.
5. (S)-Allantoin <=> Allantoate. (S)-Allantoin + H2O <=> Allantoate (R02425, EC 3.5.2.5). Catalysed by allantoinase: MAA_03329.
6. Allantoate <=> Urea. Reaction R02422. No gene is listed for this step.

Adenine ribonucleotide biosynthesis, IMP => ADP,ATP (module M00049, partly present)
1. IMP => N6-(1,2-Dicarboxyethyl)-AMP. Reaction R01135. No gene is listed for this step.
2. N6-(1,2-Dicarboxyethyl)-AMP => AMP. N6-(1,2-Dicarboxyethyl)-AMP <=> Fumarate + AMP (R01083, EC 4.3.2.2). Catalysed by adenylosuccinate lyase: MAA_06767.
3. AMP <=> ADP. ATP + AMP <=> 2 ADP (R00127, EC 2.7.4.3). Catalysed by adenylate kinase: MAA_02677; adenylate kinase: MAA_11272. Alternatively: Nucleoside triphosphate + AMP <=> NDP + ADP (R00333, EC 2.7.4.10). Catalysed by nucleoside-triphosphate--adenylate kinase: MAA_08079.
4. ADP <=> ATP. ATP + NDP <=> ADP + Nucleoside triphosphate (R00331, EC 2.7.4.6). Catalysed by nucleoside-diphosphate kinase: MAA_06230.

Guanine ribonucleotide degradation, GMP => Urate (module M00959, partly present)
1. GMP => Guanosine. GMP + H2O <=> Guanosine + Orthophosphate (R01227, EC 3.1.3.5). Catalysed by 5'/3'-nucleotidase: MAA_10460.
2. Guanosine <=> Guanine. Reaction R02147. No gene is listed for this step.
3. Guanine => Xanthine. Guanine + H2O <=> Xanthine + Ammonia (R01676, EC 3.5.4.3). Catalysed by guanine deaminase: MAA_01137, MAA_03544, MAA_09467.
4. Xanthine => Urate. Reaction R02103 (MAA_01730), as in step 7 of module M00958. Alternatively: Reaction R02107 (MAA_01730), as in step 7 of module M00958.

Further reactions
  D-Ribose 5-phosphate => 5-Phospho-alpha-D-ribose 1-diphosphate. ATP + D-Ribose 5-phosphate <=> AMP + 5-Phospho-alpha-D-ribose 1-diphosphate (R01049, EC 2.7.6.1). Catalysed by ribose-phosphate pyrophosphokinase: MAA_02615, MAA_02716.
  1-(5'-Phosphoribosyl)-5-amino-4-imidazolecarboxamide <=> 5-Amino-4-imidazolecarboxyamide. 1-(5'-Phosphoribosyl)-5-amino-4-imidazolecarboxamide + Diphosphate <=> 5-Amino-4-imidazolecarboxyamide + 5-Phospho-alpha-D-ribose 1-diphosphate (R04378, EC 2.4.2.7). Catalysed by adenine phosphoribosyltransferase: MAA_07451.
  dAMP <=> dADP. ATP + dAMP <=> ADP + dADP (R01547, EC 2.7.4.3). Catalysed by adenylate kinase: MAA_02677; adenylate kinase: MAA_11272.
  dAMP <=> Deoxyadenosine. dAMP + H2O <=> Deoxyadenosine + Orthophosphate (R02088, EC 3.1.3.5, 3.1.3.89). Catalysed by 5'/3'-nucleotidase: MAA_10460; 5'-deoxynucleotidase: MAA_04832.
  Deoxyadenosine => Deoxyinosine. Deoxyadenosine + H2O <=> Deoxyinosine + Ammonia (R02556, EC 3.5.4.4). Catalysed by adenosine deaminase: MAA_05011; adenosine deaminase CECR1: MAA_01964, MAA_02906.
  Adenine => 8-Hydroxyadenine. Adenine + NAD+ + H2O <=> 8-Hydroxyadenine + NADH + H+ (R12987, EC 1.17.1.4). Catalysed by xanthine dehydrogenase/oxidase: MAA_01730.
  8-Hydroxyadenine => 2,8-Dihydroxyadenine. 8-Hydroxyadenine + NAD+ + H2O <=> 2,8-Dihydroxyadenine + NADH + H+ (R12988, EC 1.17.1.4). Catalysed by xanthine dehydrogenase/oxidase: MAA_01730.
  8-Hydroxyadenine => 2,8-Dihydroxyadenine. 8-Hydroxyadenine + H2O + Oxygen <=> 2,8-Dihydroxyadenine + Hydrogen peroxide (R12990, EC 1.17.3.2). Catalysed by xanthine dehydrogenase/oxidase: MAA_01730.
  Adenine => 8-Hydroxyadenine. Adenine + H2O + Oxygen <=> 8-Hydroxyadenine + Hydrogen peroxide (R12989, EC 1.17.3.2). Catalysed by xanthine dehydrogenase/oxidase: MAA_01730.
  AMP <=> Adenine. AMP + Diphosphate <=> Adenine + 5-Phospho-alpha-D-ribose 1-diphosphate (R00190, EC 2.4.2.7). Catalysed by adenine phosphoribosyltransferase: MAA_07451.
  Adenosine <=> AMP. ATP + Adenosine <=> ADP + AMP (R00185, EC 2.7.1.20). Catalysed by adenosine kinase: MAA_05798.
  Xanthosine 5'-phosphate => Xanthosine. Xanthosine 5'-phosphate + H2O <=> Xanthosine + Orthophosphate (R02719, EC 3.1.3.5). Catalysed by 5'/3'-nucleotidase: MAA_10460.
  (S)-Ureidoglycine => (S)-Ureidoglycolate. (S)-Ureidoglycine + H2O <=> (S)-Ureidoglycolate + Ammonia (R05554, EC 3.5.3.26). Catalysed by (S)-ureidoglycine aminohydrolase: MAA_02873.
  (S)-Ureidoglycolate <=> Urea + Glyoxylate. (S)-Ureidoglycolate <=> Glyoxylate + Urea (R00776, EC 4.3.2.3). Catalysed by ureidoglycolate lyase: MAA_02862.
  Urea => HCO3- + Ammonia. Urea + 2 H2O <=> HCO3- + 2 Ammonia (R13420, EC 3.5.1.5). Catalysed by urease: MAA_07458.
  ADP => AMP. ADP + H2O <=> AMP + Orthophosphate (R00122, EC 3.6.1.5). Catalysed by Golgi apyrase: MAA_02713.
  ADP => P1,P4-Bis(5'-adenosyl)tetraphosphate. ADP + ATP <=> Orthophosphate + P1,P4-Bis(5'-adenosyl)tetraphosphate (R00126, EC 2.7.7.53). Catalysed by sulfate adenylyltransferase (ADP) / ATP adenylyltransferase: MAA_06104.
  ATP => ADP. ATP + H2O <=> ADP + Orthophosphate (R00086, EC 3.6.1.5). Catalysed by Golgi apyrase: MAA_02713.
  ATP => 3',5'-Cyclic AMP. ATP <=> 3',5'-Cyclic AMP + Diphosphate (R00089, EC 4.6.1.1). Catalysed by adenylate cyclase: MAA_07239.
  GDP => GMP. GDP + H2O <=> GMP + Orthophosphate (R00328, EC 3.6.1.5). Catalysed by Golgi apyrase: MAA_02713.
  dGTP => dGMP. dGTP + H2O <=> dGMP + Diphosphate (R01855, EC 3.6.1.-). Catalysed by XTP/dITP diphosphohydrolase: MAA_07970.
  dGMP <=> Deoxyguanosine. dGMP + H2O <=> Deoxyguanosine + Orthophosphate (R01968, EC 3.1.3.5, 3.1.3.89). Catalysed by 5'/3'-nucleotidase: MAA_10460; 5'-deoxynucleotidase: MAA_04832.
  dGMP <=> dGDP. ATP + dGMP <=> ADP + dGDP (R02090, EC 2.7.4.8). Catalysed by guanylate kinase: MAA_02557.
  N6-Succino-2-amino-2'-deoxyadenylate => dZMP. N6-Succino-2-amino-2'-deoxyadenylate <=> dZMP + Fumarate (R12851, EC 4.3.2.2). Catalysed by adenylosuccinate lyase: MAA_06767.
  dZMP => dZDP. dZMP + ATP <=> dZDP + ADP (R12852, EC 2.7.4.8). Catalysed by guanylate kinase: MAA_02557.
  dZDP => dZTP. dZDP + ATP <=> dZTP + ADP (R12853, EC 2.7.4.6). Catalysed by nucleoside-diphosphate kinase: MAA_06230.
  GTP => GDP. GTP + H2O <=> GDP + Orthophosphate (R00335, EC 3.6.1.5). Catalysed by Golgi apyrase: MAA_02713.
  Guanosine 3'-diphosphate 5'-triphosphate <=> Guanosine 3',5'-bis(diphosphate). Guanosine 3'-diphosphate 5'-triphosphate + H2O <=> Guanosine 3',5'-bis(diphosphate) + Orthophosphate (R03409, EC 3.6.1.11). Catalysed by exopolyphosphatase: MAA_04802.
  GTP => 3',5'-Cyclic GMP. GTP <=> 3',5'-Cyclic GMP + Diphosphate (R00434, EC 4.6.1.1). Catalysed by adenylate cyclase: MAA_07239.
  P1,P3-Bis(5'-adenosyl) triphosphate => ADP. P1,P3-Bis(5'-adenosyl) triphosphate + H2O <=> ADP + AMP (R00187, EC 3.6.1.29). Catalysed by bis(5'-adenosyl)-triphosphatase: MAA_05053.
  ITP => IDP. ITP + H2O <=> IDP + Orthophosphate (R00719, EC 3.6.1.5). Catalysed by Golgi apyrase: MAA_02713.
  IDP <=> ITP. ATP + IDP <=> ADP + ITP (R00722, EC 2.7.4.6). Catalysed by nucleoside-diphosphate kinase: MAA_06230.
  ITP => IMP. ITP + H2O <=> IMP + Diphosphate (R00720, EC 3.6.1.66). Catalysed by XTP/dITP diphosphohydrolase: MAA_07970.
  IDP => IMP. IDP + H2O <=> IMP + Orthophosphate (R00961, EC 3.6.1.5). Catalysed by Golgi apyrase: MAA_02713.
  ADP-ribose => D-Ribose 5-phosphate. ADP-ribose + H2O <=> AMP + D-Ribose 5-phosphate (R01054, EC 3.6.1.13, 3.6.1.-). Catalysed by ADP-ribose diphosphatase: MAA_10301.
  ADP-ribose => alpha-D-Ribose 1-phosphate. ADP-ribose + H2O <=> alpha-D-Ribose 1-phosphate + AMP (R01885, EC 3.6.1.21). Catalysed by ADP-sugar diphosphatase: MAA_10300.
  alpha-D-Ribose 1-phosphate <=> D-Ribose 5-phosphate (R01057, EC 5.4.2.2). Catalysed by phosphoglucomutase: MAA_04308.
  XTP => Xanthosine 5'-phosphate. XTP + H2O <=> Xanthosine 5'-phosphate + Diphosphate (R02720, EC 3.6.1.66). Catalysed by XTP/dITP diphosphohydrolase: MAA_07970.
  dIDP <=> dITP. ATP + dIDP <=> ADP + dITP (R03530, EC 2.7.4.6). Catalysed by nucleoside-diphosphate kinase: MAA_06230.
  dITP => 2'-Deoxyinosine 5'-phosphate. dITP + H2O <=> 2'-Deoxyinosine 5'-phosphate + Diphosphate (R03531, EC 3.6.1.66). Catalysed by XTP/dITP diphosphohydrolase: MAA_07970.
  3'-AMP => Adenosine. 3'-AMP + H2O <=> Adenosine + Orthophosphate (R01562, EC 3.1.3.6). Catalysed by 5'/3'-nucleotidase: MAA_10460.
  Guanosine 3'-phosphate => Guanosine. Guanosine 3'-phosphate + H2O <=> Guanosine + Orthophosphate (R02148, EC 3.1.3.6). Catalysed by 5'/3'-nucleotidase: MAA_10460.
  Sulfate => Adenylyl sulfate. ATP + Sulfate <=> Diphosphate + Adenylyl sulfate (R00529, EC 2.7.7.4). Catalysed by sulfate adenylyltransferase: MAA_03734.
  Adenylyl sulfate => P1,P4-Bis(5'-adenosyl)tetraphosphate. Adenylyl sulfate + ATP <=> Sulfate + P1,P4-Bis(5'-adenosyl)tetraphosphate (R01618, EC 2.7.7.53). Catalysed by sulfate adenylyltransferase (ADP) / ATP adenylyltransferase: MAA_06104.

Modules complete in this genome
  De novo purine biosynthesis, PRPP + glutamine => IMP (M00048)
  Guanine ribonucleotide biosynthesis, IMP => GDP,GTP (M00050)
  Deoxyribonucleotide biosynthesis, ADP/GDP/CDP/UDP => dATP/dGTP/dCTP/dUTP (M00053)
  PRPP biosynthesis, ribose-5P => PRPP (M00005)
